Organism: Zea mays
Source: MapMan bin assignment (MapMan store resource 537)

Genes assigned to this bin (1):
- LOC542710 (ferredoxin-dependent glutamate synthase 1)

MapMan bin: Nutrient uptake > nitrogen assimilation > ammonium assimilation > glutamate synthase activities > Fd-dependent glutamate synthase (Fd-GOGAT)
Identifier: 25.1.4.2.1
Parent bin: Nutrient uptake > nitrogen assimilation > ammonium assimilation > glutamate synthase activities
